EMBL GEMs Endozoicomonas atrinae WP70: Reactions with no subsystem
Organism: Endozoicomonas atrinae WP70
22 reactions and 16 genes.

- NAD+ + 1-Propanol <-> H+ + NADH + Propanal in the cytosol. Alcohol dehydrogenase (propanol) (EC 1.1.1.202), encoded by WP_066015359.1.
- 4-Carboxymuconolactone -> CO2 + H+ + 5-Oxo-4,5-dihydrofuran-2-acetate in the cytosol. 4 carboxymuconolactone decarboxylase (EC 4.1.1.44), no gene assigned.
- O-Acetyl-L-serine + Thiosulfate -> Acetate + S-Sulfo-L-cysteine in the cytosol. CYSS2 (EC 2.5.1.47), encoded by WP_066013211.1.
- 2 Reduced glutathione + S-Sulfo-L-cysteine <-> L-Cysteine + Oxidized glutathione + H+ + Sulfite in the cytosol. SCYSSL, no gene assigned.
- L-Cysteine + O-Succinyl-L-homoserine -> H+ + Succinate + L Cystathionine in the cytosol. O succinylhomoserine lyase  L cysteine, no gene assigned.
- H2O + L Cystathionine -> 2-Oxobutanoate + L-Cysteine + Ammonium in the cytosol. Cystathionine g lyase, encoded by WP_066017232.1.
- 0.000215957 10-Formyltetrahydrofolate + 0.497466 L-Alanine + 0.000215957 S-Adenosyl-L-methionine + 0.286451 L-Arginine + 0.233442 L-Asparagine + 0.233442 L-Aspartate + 52.4155 ATP + 0.00504062 Calcium + 0.00504062 Chloride + 0.000557809 CoA + 9.68419e-05 Co2+ + 0.129292 CTP + 0.000686609 Cu2+ + 0.0886878 L-Cysteine + 0.0253397 DATP + 0.0261638 DCTP + 0.0261638 DGTP + 0.0253397 DTTP + 0.000215957 FAD + 0.00650293 Fe2+ + 0.00756142 Fe3+ + 0.254849 L-Glutamine + 0.254849 L-Glutamate + 0.59329 Glycine + 0.208303 GTP + 47.0666 H2O + 0.0917461 L-Histidine + 0.281354 L-Isoleucine + 0.189029 Potassium + 0.436303 L-Leucine + 0.332324 L-Lysine + 0.148832 L-Methionine + 0.00840103 Magnesium + 0.000215957 5,10-Methylenetetrahydrofolate + 0.000669178 Mn2+ + 9.68419e-05 Menaquinol 8 + 0.00177318 NAD+ + 0.000432883 NADP+ + 0.179414 L-Phenylalanine + 0.214074 L-Proline + 0.000215957 Pyridoxal 5'-phosphate + 0.000215957 Riboflavin + 0.208977 L-Serine + 0.004201 Sulfate + 0.000215957 5,6,7,8-Tetrahydrofolate + 0.000215957 Thiamine diphosphate + 0.245675 L-Threonine + 0.0550478 L-Tryptophan + 0.133541 L-Tyrosine + 0.0968419 Undecaprenyl-diphospho-N-acetylmuramoyl-(N-acetylglucosamine)-L-ala-D-glu-meso-2,6-diaminopimeloyl-D-ala-D-ala + 0.139553 UTP + 0.409798 L-Valine + 0.000330231 Zinc -> 52.2462 ADP + 52.2462 H+ + 52.242 Phosphate + 0.749462 Diphosphate in the cytosol. Biomass reaction, no gene assigned.
- (S)-3-Hydroxydodecanoyl-CoA <-> H2O + Trans Dodec 2 enoyl CoA in the cytosol. 3 hydroxyacyl CoA dehydratase  3 hydroxydodecanoyl CoA, encoded by WP_066014740.1.
- H+ + NADPH + Flavodoxin (oxidized) - obsolete -> NADP+ + Flavodoxin (reduced) - obsolete in the cytosol. Flavodoxin reductase (NADPH) (EC 1.19.1.1, 1.19.1.), encoded by WP_066014692.1 and WP_066015192.1.
- Glutaredoxin (oxidized) + 2 Reduced glutathione -> Glutaredoxin (reduced) + Oxidized glutathione in the cytosol. Glutaredoxin reductase (EC 1.8.4.2), encoded by WP_066014720.1 or WP_066018353.1.
- 3-Oxohexanoyl-CoA + CoA -> Acetyl-CoA + Butanoyl-CoA in the cytosol. 3-ketoacyl-CoA thiolase (EC 2.3.1.9), encoded by WP_066014738.1 or WP_066014831.1 or WP_066014911.1.
- Acetoacetyl-CoA + Acetyl-CoA + H2O -> CoA + H+ + Hydroxymethylglutaryl CoA in the cytosol. Hydroxymethylglutaryl CoA synthase (ir) (EC 2.3.3.10), no gene assigned.
- 3-Oxooctanoyl-CoA + CoA -> Acetyl-CoA + Hexanoyl-CoA (n-C6:0CoA) in the cytosol. 3-ketoacyl-CoA thiolase (EC 2.3.1.9), encoded by WP_066014831.1 or WP_066014911.1.
- 3-Oxodecanoyl-CoA + CoA -> Acetyl-CoA + Octanoyl-CoA (n-C8:0CoA) in the cytosol. 3-ketoacyl-CoA thiolase (EC 2.3.1.9), encoded by WP_066014831.1 or WP_066014911.1.
- 3-Oxododecanoyl-CoA + CoA -> Acetyl-CoA + Decanoyl-CoA (n-C10:0CoA) in the cytosol. 3-ketoacyl-CoA thiolase (EC 2.3.1.9), encoded by WP_066014831.1 or WP_066014911.1.
- 3-Oxotetradecanoyl-CoA + CoA -> Acetyl-CoA + Dodecanoyl-CoA (n-C12:0CoA) in the cytosol. 3-ketoacyl-CoA thiolase (EC 2.3.1.9), encoded by WP_066014831.1 or WP_066014911.1.
- 3-Oxohexadecanoyl-CoA + CoA -> Acetyl-CoA + Tetradecanoyl-CoA (n-C14:0CoA) in the cytosol. 3-ketoacyl-CoA thiolase (EC 2.3.1.9), encoded by WP_066014831.1 or WP_066014911.1.
- H2O + 2-Oxopent-4-enoate -> 4-Hydroxy-2-oxopentanoate in the cytosol. OP4ENH3 (EC 4.2.1.80), encoded by WP_066014783.1.
- 4-Hydroxy-2-oxopentanoate -> Acetaldehyde + Pyruvate in the cytosol. HOPNTAL3 (EC 4.1.3.39), encoded by WP_066014782.1.
- L-Glutamate + N-Succinyl-2-L-amino-6-oxoheptanedioate -> 2-Oxoglutarate + N-Succinyl-LL-2,6-diaminoheptanedioate in the cytosol. Succinyldiaminopimelate transaminase (EC 2.6.1.17), encoded by WP_066014059.1.
- 2 S-Adenosyl-L-methionine + Coproporphyrinogen III + 2 NADPH + 2 Ferredoxin (oxidized form 4:2) -> 2 CO2 + 2 5'-Deoxyadenosine + 2 H+ + 2 L-Methionine + 2 NADP+ + Protoporphyrinogen IX + 2 Ferredoxin (reduced form 4:2) in the cytosol. Oxygen Independent coproporphyrinogen-III oxidase, encoded by WP_066014101.1.
- H+ + NADH + 2 NADP+ + Ferredoxin (reduced form 4:2) -> NAD+ + 2 NADPH + Ferredoxin (oxidized form 4:2) in the cytosol. Ferredoxin : nadp reductase, encoded by WP_066017113.1.

Genes: WP_066015359.1, WP_066014101.1, WP_066013211.1, WP_066017232.1, WP_066014740.1, WP_066014692.1, WP_066015192.1, WP_066017113.1, WP_066014720.1, WP_066018353.1, WP_066014782.1, WP_066014738.1, WP_066014831.1, WP_066014911.1, WP_066014783.1, WP_066014059.1